Glycine, serine and threonine metabolism in Chlorella ohadii
Subsystem of Chlorella Ohadii GEM (fayazsoleymani/c_ohadii_GEM), a genome-scale metabolic model of Chlorella ohadii. It holds 4 reactions and 9 genes.

1. D-Glycerate:NAD+ 2-oxidoreductase
   NAD+ + (R)-glycerate => NADH + H+ + hydroxypyruvate  (cytoplasm)
   Genes: KAI7845833.1

2. L-Homoserine:NAD+ oxidoreductase
   L-homoserine + NAD+ => L-aspartate 4-semialdehyde + NADH + H+  (cytoplasm)
   Genes: KAI7842466.1 or KAI7836463.1 or KAI7842465.1

3. dihydrolipoylprotein:NAD+ oxidoreductase
   Dihydrolipoylprotein + NAD+ => Lipoylprotein + H+ + NADH  (mitochondrion)
   Genes: KAI7839906.1 or KAI7835395.1

4. p-Cumic alcohol:NADP+ oxidoreductase_endoplasmicReticulum
   H2O + NADP+ + Betaine aldehyde => 2 H+ + NADPH + BET  (endoplasmicReticulum)
   Genes: KAI7838277.1 or KAI7837126.1 or KAI7843680.1 Closed in the default model.

Genes: KAI7845833.1, KAI7842466.1, KAI7836463.1, KAI7842465.1, KAI7839906.1, KAI7835395.1, KAI7838277.1, KAI7837126.1, KAI7843680.1